Organism: Actinokineospora auranticolor. Proteins placed by automatic annotation (unreviewed entries).

Sub-pathway: L-homoserine from L-aspartate
Step 1 of 3: aspartate kinase (EC 2.7.2.4). Genes: CLV40_112118 (A0A2S6GL33), CLV40_110128 (A0A2S6GMG1)
  L-aspartate + ATP = 4-phospho-L-aspartate + ADP [RHEA:23776]
Step 3 of 3: homoserine dehydrogenase (EC 1.1.1.3). Genes: CLV40_11729 (A0A2S6GI04)
  L-homoserine + NAD(+) = L-aspartate 4-semialdehyde + NADH + H(+) [RHEA:15757]
  L-homoserine + NADP(+) = L-aspartate 4-semialdehyde + NADPH + H(+) [RHEA:15761]

Sub-pathway: L-methionine from L-homocysteine (MetE route)
Step 1 of 1: 5-methyltetrahydropteroyltriglutamate--homocysteine S-methyltransferase (EC 2.1.1.14). Genes: metE (CLV40_11643, A0A2S6GIH7)
  5-methyltetrahydropteroyltri-L-glutamate + L-homocysteine = tetrahydropteroyltri-L-glutamate + L-methionine [RHEA:21196]

Sub-pathway: L-methionine from L-homocysteine (MetH route)
Step 1 of 1: methionine synthase (EC 2.1.1.13). Genes: CLV40_11057 (A0A2S6GMF2)
  (6S)-5-methyl-5,6,7,8-tetrahydrofolate + L-homocysteine = (6S)-5,6,7,8-tetrahydrofolate + L-methionine [RHEA:11172]

Sub-pathway: O-acetyl-L-homoserine from L-homoserine
Step 1 of 1: homoserine O-acetyltransferase (EC 2.3.1.31). Genes: metXA (CLV40_1423, A0A2S6GBF6)
  L-homoserine + acetyl-CoA = O-acetyl-L-homoserine + CoA [RHEA:13701]

Pathway: L-methionine biosynthesis via de novo pathway (amino-acid biosynthesis) in Actinokineospora auranticolor.
